Organism: Digitaria exilis
Source: MapMan bin assignment (PLAZA 5.0)

Genes assigned to this bin (4):
Dexi2B01G0019880, Dexi9A01G0047910, Dexi2A01G0021260, Dexi9B01G0047320

MapMan bin: Amino acid metabolism > biosynthesis > glutamate family > histidine > ATP phosphoribosyl transferase
Identifier: 4.1.1.2.2
Parent bin: Amino acid metabolism > biosynthesis > glutamate family > histidine
